Organism: Actinidia chinensis
Source: MapMan bin assignment (PLAZA 5.0)

Phosphatidate (37):
Actinidia38318, Actinidia29340, Actinidia09358, Actinidia19435, Actinidia17920, Actinidia13645, Actinidia15300, Actinidia35028, Actinidia06899, Actinidia09303, Actinidia30492, Actinidia21377, Actinidia01317, Actinidia23671, Actinidia08018, Actinidia36046, Actinidia18009, Actinidia13773, Actinidia12467, Actinidia20561, Actinidia06599, Actinidia02932, Actinidia17133, Actinidia19006, Actinidia17828,
Actinidia12699, Actinidia24019, Actinidia10037, Actinidia13770, Actinidia27193, Actinidia20284, Actinidia06279, Actinidia20057, Actinidia39203, Actinidia04114, Actinidia26336, Actinidia32018

Diacylglycerol (14):
Actinidia02650, Actinidia13198, Actinidia14927, Actinidia14928, Actinidia16024, Actinidia16692, Actinidia19199, Actinidia19704, Actinidia27761, Actinidia35629, Actinidia36343, Actinidia38360, Actinidia38361, Actinidia38363

Triacylglycerol (13):
Actinidia01071, Actinidia07201, Actinidia14342, Actinidia17141, Actinidia18514, Actinidia22865, Actinidia24170, Actinidia25240, Actinidia26035, Actinidia29917, Actinidia38463, Actinidia39087, Actinidia39088

Phosphatidylethanolamine (26):
Actinidia29414, Actinidia16309, Actinidia14414, Actinidia22564, Actinidia00242, Actinidia33452, Actinidia28459, Actinidia29523, Actinidia03516, Actinidia38495, Actinidia31913, Actinidia02488, Actinidia31884, Actinidia26397, Actinidia15306, Actinidia25707, Actinidia38967, Actinidia14415, Actinidia40460, Actinidia36610, Actinidia19890, Actinidia11768, Actinidia02144, Actinidia02145, Actinidia20811,
Actinidia38512

Phosphatidylcholine (18):
Actinidia02041, Actinidia05228, Actinidia31913, Actinidia04722, Actinidia14524, Actinidia01745, Actinidia32139, Actinidia06214, Actinidia27409, Actinidia12508, Actinidia04743, Actinidia39729, Actinidia35126, Actinidia18899, Actinidia19890, Actinidia21747, Actinidia36875, Actinidia11768

Phosphatidylserine (1):
Actinidia16697

Phosphatidylglycerol (13):
Actinidia26865 Actinidia02318 Actinidia12152 Actinidia12186 Actinidia32282 Actinidia17504 Actinidia32519 Actinidia13844 Actinidia22816 Actinidia29194 Actinidia22760 Actinidia11200 Actinidia02164

Cardiolipin (5):
Actinidia05525, Actinidia15392, Actinidia22490, Actinidia22492, Actinidia37978

MapMan bin: Lipid metabolism > glycerolipid biosynthesis
Identifier: 5.2
Parent bin: Lipid metabolism
Child terms with annotated genes: Lipid metabolism > glycerolipid biosynthesis > phosphatidate (37); Lipid metabolism > glycerolipid biosynthesis > diacylglycerol (14); Lipid metabolism > glycerolipid biosynthesis > triacylglycerol (13); Lipid metabolism > glycerolipid biosynthesis > phosphatidylethanolamine (26); Lipid metabolism > glycerolipid biosynthesis > phosphatidylcholine (18); Lipid metabolism > glycerolipid biosynthesis > phosphatidylserine (1); Lipid metabolism > glycerolipid biosynthesis > phosphatidylglycerol (13); Lipid metabolism > glycerolipid biosynthesis > cardiolipin (5)
